Multi-process regulation > circadian clock system > morning element regulation > activation factor (LWD)
Carpinus fangiana, MapMan bin assignment (PLAZA 5.0)

Identifier: 27.1.5.1
Parent bin: Multi-process regulation > circadian clock system > morning element regulation

Genes assigned to this bin (1):
- Cfa007129
